Phytohormone action > signalling peptides > NCRP (non-cysteine-rich-peptide) category > GLV/RGF/CLEL-peptide activity
Brachypodium distachyon, MapMan bin assignment (PLAZA 5.0)

Identifier: 11.10.1.8
Parent bin: Phytohormone action > signalling peptides > NCRP (non-cysteine-rich-peptide) category
Child terms with annotated genes: Phytohormone action > signalling peptides > NCRP (non-cysteine-rich-peptide) category > GLV/RGF/CLEL-peptide activity > RGF-precursor polypeptide (8); Phytohormone action > signalling peptides > NCRP (non-cysteine-rich-peptide) category > GLV/RGF/CLEL-peptide activity > RGF-peptide receptor (RGFR) (6)

Phytohormone action > signalling peptides > NCRP (non-cysteine-rich-peptide) category > GLV/RGF/CLEL-peptide activity > RGF-precursor polypeptide (8):
- Bradi3g16657
- Bradi4g32950
- LOC104581444 (uncharacterized LOC104581444)
- LOC112269505 (uncharacterized LOC112269505)
- LOC104583957 (uncharacterized LOC104583957)
- LOC106865637 (uncharacterized LOC106865637)
- LOC100843849 (ABSCISIC ACID-INSENSITIVE 5-like protein 2)
- LOC106865901 (uncharacterized LOC106865901)

Phytohormone action > signalling peptides > NCRP (non-cysteine-rich-peptide) category > GLV/RGF/CLEL-peptide activity > RGF-peptide receptor (RGFR) (6):
- LOC100823763 (LRR receptor-like serine/threonine-protein kinase)
- LOC100843123 (receptor-like protein kinase 2)
- LOC100840570 (LRR receptor-like serine/threonine-protein kinase)
- LOC100838979 (LRR receptor-like serine/threonine-protein kinase)
- LOC100846260 (probable LRR receptor-like serine/threonine-protein kinase At1g34110)
- LOC100823273 (LRR receptor-like serine/threonine-protein kinase)
